phaeogem Pelvetia canaliculata: plastoquinol-9 biosynthesis I
Organism: Pelvetia canaliculata
3 reactions and 6 genes.

1. 4-Hydroxyphenylpyruvate:oxygen oxidoreductase
   3-(4-hydroxyphenyl)pyruvate + dioxygen => CO2 + homogentisate  (cytosol)
   Genes: (P_canaliculata_contig212_10533_1) or (P_canaliculata_contig2019_10132_1) or (P_canaliculata_contig37679_15305_1)

2. all-trans-nonaprenyl-diphosphate:homogentisate nonaprenyltransferase(decarboxylating)
   all-trans-nonaprenyl diphosphate + homogentisate + H+ => 2-methyl-6-all-trans-nonaprenyl-1,4-benzoquinol + CO2 + diphosphate  (cytosol)
   Genes: P_canaliculata_contig6462_19852_1

3. RXN-2762
   S-adenosyl-L-methionine + 2-methyl-6-all-trans-nonaprenyl-1,4-benzoquinol => plastoquinol-9 + S-adenosyl-L-homocysteine + H+  (cytosol)
   Genes: (P_canaliculata_contig2979_13418_1) or (P_canaliculata_contig12451_3207_1)